RNA biosynthesis > organelle machinery > RNA polymerase activities > plastid-encoded RNA polymerase (PEP) complex > essential co-factor components > component PAP5/TAC12
Ananas comosus, MapMan bin assignment (PLAZA 5.0)

Identifier: 15.6.1.2.2.5
Parent bin: RNA biosynthesis > organelle machinery > RNA polymerase activities > plastid-encoded RNA polymerase (PEP) complex > essential co-factor components

Genes assigned to this bin (1):
- LOC109712891 (protein PLASTID TRANSCRIPTIONALLY ACTIVE 12)
